One subsystem of AGORA2 Clostridium methoxybenzovorans SR3, a genome-scale metabolic model of Clostridium methoxybenzovorans SR3, version 2.01: 9 reactions and 22 genes.

1. 2-Hydroxybutyrate:NAD+ Oxidoreductase, EC 1.1.1.27
   2-Hydroxybutyrate + NAD+ <=> 2-Oxobutanoate + H+ + NADH  (cytosol)
   Genes: g.209093.CDS.5093 or g.209093.CDS.4552

2. 2-Oxobutanoate formate lyase, EC 2.3.1.54
   2-Oxobutanoate + CoA => Formate + Propanoyl-CoA  (cytosol)
   Genes: g.209093.CDS.814 or g.209093.CDS.413 or g.209093.CDS.4593 or g.209093.CDS.5154 or g.209093.CDS.2219 or g.209093.CDS.40 or g.209093.CDS.2875

3. Phosphate acetyltransferase, EC 2.3.1.8
   phosphate + Propanoyl-CoA => CoA + Propanoyl phosphate  (cytosol)
   Genes: g.209093.CDS.3282

4. Propionate kinase, EC 2.7.2.1
   ADP + Propanoyl phosphate <=> ATP + Propionate  (cytosol)
   Genes: g.209093.CDS.3318

5. S 2 Methyl 3 oxopropanoyl CoA pyruvate carboxyltransferase
   (S)-methylmalonyl-CoA(5-) + Pyruvate <=> Oxaloacetate + Propanoyl-CoA  (cytosol)
   Genes: g.209093.CDS.3194

6. Malonyl CoA pyruvate carboxytransferase
   Malonyl-CoA + Pyruvate <=> Acetyl-CoA + Oxaloacetate  (cytosol)
   Genes: g.209093.CDS.3194

7. Acetoacetyl Coenzyme A:Acetate Coa-Transferase, EC 6.2.1.16
   Acetoacetate + ATP + CoA => Acetoacetyl-CoA + AMP + Diphosphate  (cytosol)
   Genes: unknown gene and (g.209093.CDS.6359 or g.209093.CDS.1875 or g.209093.CDS.948 or g.209093.CDS.4483 or g.209093.CDS.362 or g.209093.CDS.2252 or g.209093.CDS.4627)

8. methylisocitrate lyase, EC 4.1.3.30
   (2S,3R)-3-hydroxybutane-1,2,3-tricarboxylate <=> Pyruvate + Succinate  (cytosol)
   Genes: g.209093.CDS.4328

9. 3-Oxopropanoate:NADP+ oxidoreductase (decarboxylating, CoA-acetylating)
   CoA + 3-oxopropanoate + NADP+ <=> H+ + Malonyl-CoA + NADPH  (cytosol)
   Genes: g.209093.CDS.1367 or g.209093.CDS.3939

Genes: g.209093.CDS.5093, g.209093.CDS.4552, g.209093.CDS.6359, g.209093.CDS.1875, g.209093.CDS.948, g.209093.CDS.4483, g.209093.CDS.362, g.209093.CDS.2252, g.209093.CDS.4627, g.209093.CDS.3194, g.209093.CDS.4328, g.209093.CDS.1367, g.209093.CDS.3939, g.209093.CDS.814, g.209093.CDS.413, g.209093.CDS.4593, g.209093.CDS.5154, g.209093.CDS.2219, g.209093.CDS.40, g.209093.CDS.2875, g.209093.CDS.3318, g.209093.CDS.3282

Subsystem: Propanoate metabolism